# Phenylalanine, tyrosine and tryptophan biosynthesis - Paracoccus qomolangmaensis
KEGG pathway pqo00400
Organism: Paracoccus qomolangmaensis (Prokaryotes > Bacteria > Alphaproteobacteria > Paracoccus)
Derived from the reference map by orthology, which does not show that the pathway is active here.
Only part of this genome's gene assignments is listed here.
Class: Metabolism > Amino acid metabolism

Reactions:
* 2-Dehydro-3-deoxy-D-arabino-heptonate 7-phosphate => 3-Dehydroquinate. 2-Dehydro-3-deoxy-D-arabino-heptonate 7-phosphate <=> 3-Dehydroquinate + Orthophosphate (R03083, EC 4.2.3.4). Catalysed by 3-dehydroquinate synthase: aroB (PXD02_10640).
* Chorismate => Anthranilate. Chorismate + Ammonia <=> Anthranilate + Pyruvate + H2O (R00985, EC 4.1.3.27). Catalysed by anthranilate synthase component I: trpE (PXD02_09120).
* Chorismate => Anthranilate. Chorismate + L-Glutamine <=> Anthranilate + Pyruvate + L-Glutamate (R00986, EC 4.1.3.27). Catalysed by anthranilate synthase component I: trpE.
